# Pseudomonas sp. AN-1

Carbohydrate-active enzymes of this genome, by CAZy family (locus or protein name [GenBank protein]).
Taxonomy ID: 3096605
Lineage: cellular organisms; Bacteria; Pseudomonadati; Pseudomonadota; Gammaproteobacteria; Pseudomonadales; Pseudomonadaceae; Pseudomonas; unclassified Pseudomonas
Glycoside Hydrolases (GH) in 16 proteins; GlycosylTransferases (GT) in 27 proteins; Carbohydrate Esterases (CE) in 1 proteins; Carbohydrate-Binding Modules (CBM) in 4 proteins

GH3 (1): SK095_00845 (NagZ) [WPP45979.1]
GH5 (1): SK095_10835 [WPP43796.1]
GH8 (1): SK095_17670 (BcsZ) [WPP45057.1]
GH17 (1): SK095_09815 [WPP47632.1]
GH17+GT2 (1): SK095_00085 [WPP45834.1]
GH23 (4): SK095_00780 [WPP45967.1]; SK095_10910 (MltF) [WPP43810.1]; SK095_07210 [WPP47166.1]; SK095_01260 [WPP47807.1]
GH23+CBM50+CBM50 (1): SK095_07895 [WPP47286.1]
GH50 (1): SK095_04880 [WPP46730.1]
GH73 (1): SK095_05640 (FlgJ) [WPP46876.1]
GH103 (2): SK095_11695 (MltB) [WPP43958.1]; SK095_12025 [WPP44015.1]
GHnc (2): SK095_01040 (MltG) [WPP46017.1]; SK095_11690 [WPP43957.1]
GT2 (6): SK095_18515 [WPP45216.1]; SK095_00735 [WPP45959.1]; SK095_19805 [WPP45461.1]; SK095_18525 [WPP45217.1]; SK095_17660 (BcsA) [WPP45055.1]; SK095_02960 [WPP46363.1]
GT4 (7): SK095_00580 [WPP45928.1]; SK095_00595 [WPP45931.1]; SK095_18490 [WPP45212.1]; SK095_08485 [WPP47396.1]; SK095_08325 [WPP47364.1]; SK095_08465 [WPP47392.1]; SK095_08310 [WPP47361.1]
GT9 (2): SK095_18485 (WaaC) [WPP45211.1]; SK095_18480 (WaaF) [WPP45210.1]
GT11 (1): SK095_18555 [WPP45223.1]
GT19 (1): SK095_00200 (LpxB) [WPP45855.1]
GT28 (1): SK095_19650 (MurG) [WPP45430.1]
GT30 (1): SK095_18635 (WaaA) [WPP45239.1]
GT51 (4): SK095_18335 [WPP45182.1]; SK095_19110 (PbpC) [WPP45327.1]; SK095_12365 (MrcB) [WPP44068.1]; SK095_13520 (MtgA) [WPP44286.1]
GT56 (1): SK095_08440 [WPP47387.1]
GT104 (1): SK095_07090 (EarP) [WPP47147.1]
GT119 (1): SK095_19645 (FtsW) [WPP45429.1]
CE11 (1): SK095_19680 (LpxC) [WPP45436.1]
CBM50 (3): SK095_14740 [WPP44518.1]; SK095_11865 [WPP43987.1]; SK095_00425 [WPP47936.1]